DTDP-L-rhamnose biosynthesis in Granulicella mallensis MP5ACTX8

Class: Carbohydrate biosynthesis. Proteins placed by automatic annotation (unreviewed entries).

Member: dTDP-4-dehydrorhamnose 3,5-epimerase (EC 5.1.3.13). Genes: AciX8_2621 (G8P107)
  dTDP-4-dehydro-6-deoxy-alpha-D-glucose = dTDP-4-dehydro-beta-L-rhamnose [RHEA:16969]
Member: dTDP-4-dehydrorhamnose reductase (EC 1.1.1.133). Genes: AciX8_2622 (G8P108)
  dTDP-beta-L-rhamnose + NADP(+) = dTDP-4-dehydro-beta-L-rhamnose + NADPH + H(+) [RHEA:21796]
